Organism: Leifsonia xyli sub cynodontis DSM 46306, genome GCF_000470775.1 (Actinomycetota); 2 of 2 orthologous groups of one pathway present.

- AdhE, Succinate-semialdehyde dehydrogenase (COG1012; EC 1.2.1.16): O159_RS01090 (WP_021753935.1, 492 aa), O159_RS03505 (WP_021754371.1, 498 aa), O159_RS03510 (WP_043993480.1, 286 aa), O159_RS04285 (WP_021754533.1, 533 aa), O159_RS05940 (WP_021754846.1, 476 aa), O159_RS09535 (WP_021755596.1, 494 aa), O159_RS11710 (WP_043994319.1, 1216 aa)
- PutA, Proline dehydrogenase (COG0506; EC 1.5.5.2): O159_RS11710 (WP_043994319.1, 1216 aa)

Pathway or system: Proline degradation.
